Organism: Eucalyptus grandis
Source: MapMan bin assignment (MapMan 3, Phytozome 201)

Genes assigned to this bin (1):
- gluconate

MapMan bin: not assigned > no ontology
Identifier: 35.1.1006
Parent bin: not assigned > no ontology
